DUMP biosynthesis in Paenibacillus lycopersici

Class: Pyrimidine metabolism. Proteins placed by automatic annotation (unreviewed entries).

Sub-pathway: dUMP from dCTP (dUTP route)
Step 2 of 2: dUTP diphosphatase (EC 3.6.1.23). Genes: dut (GXP70_12850, A0A6C0FVC3)
  dUTP + H2O = dUMP + diphosphate + H(+) [RHEA:10248]
